Biotin biosynthesis in Hydrogenophaga crocea

Class: Cofactor biosynthesis. Proteins placed by automatic annotation (unreviewed entries).

Sub-pathway: 7,8-diaminononanoate from 8-amino-7-oxononanoate (SAM route)
Step 1 of 1: adenosylmethionine--8-amino-7-oxononanoate transaminase (EC 2.6.1.62). Genes: bioA (G9Q37_13640, A0A6G8IIT2)
  (8S)-8-amino-7-oxononanoate + S-adenosyl-L-methionine = S-adenosyl-4-methylsulfanyl-2-oxobutanoate + (7R,8S)-7,8-diammoniononanoate [RHEA:16861]

Sub-pathway: biotin from 7,8-diaminononanoate
Step 1 of 2: dethiobiotin synthase (EC 6.3.3.3). Genes: bioD (G9Q37_13650, A0A6G8IJA0)
  (7R,8S)-7,8-diammoniononanoate + CO2 + ATP = (4R,5S)-dethiobiotin + ADP + phosphate + 3 H(+) [RHEA:15805]
Step 2 of 2: biotin synthase (EC 2.8.1.6). Genes: bioB (G9Q37_09190, A0A6G8IGJ9)
  (4R,5S)-dethiobiotin + (sulfur carrier)-SH + 2 reduced [2Fe-2S]-[ferredoxin] + 2 S-adenosyl-L-methionine = (sulfur carrier)-H + biotin + 2 5'-deoxyadenosine + 2 L-methionine + 2 oxidized [2Fe-2S]-[ferredoxin] [RHEA:22060]

Not placed at a step:
Member: 8-amino-7-oxononanoate synthase (EC 2.3.1.47). Genes: bioF (G9Q37_13645, A0A6G8IJB9)
  6-carboxyhexanoyl-[ACP] + L-alanine + H(+) = (8S)-8-amino-7-oxononanoate + holo-[ACP] + CO2 [RHEA:42288]
